External stimuli response > light > red/far red light > phytochrome photoreceptor (PHY)
Physcomitrium patens, MapMan bin assignment (PLAZA 5.0)

Identifier: 26.1.1.1
Parent bin: External stimuli response > light > red/far red light

Genes assigned to this bin (8):
LOC112289282, LOC112281688, LOC112278340, LOC112279967, Pp3c16_26050, LOC112293555, LOC112277289, LOC112293278
